Myo-inositol biosynthesis in Mucor ambiguus

Class: Polyol metabolism. Proteins placed by automatic annotation (unreviewed entries).

Sub-pathway: myo-inositol from D-glucose 6-phosphate
Step 1 of 2: inositol-3-phosphate synthase (EC 5.5.1.4). Genes: MAM1_0009d01022 (A0A0C9MI09)
  D-glucose 6-phosphate = 1D-myo-inositol 3-phosphate [RHEA:10716]
Step 2 of 2: inositol-phosphate phosphatase (EC 3.1.3.25). Genes: MAM1_0358d10005 (A0A0C9MSP9)
  a myo-inositol phosphate + H2O = myo-inositol + phosphate [RHEA:24056]
